A KEGG organism pathway
Organism: Streptomyces ambofaciens (Prokaryotes > Bacteria > Actinomycetota > Streptomyces)
The steps and any description are KEGG's general ones. This genome's genes are matched to them by orthology.

Reaction sequence 1 (genes listed for only part of it)
Step 1: Phosphoenolpyruvate + D-Erythrose 4-phosphate => 2-Dehydro-3-deoxy-D-arabino-heptonate 7-phosphate. Phosphoenolpyruvate + D-Erythrose 4-phosphate + H2O <=> 2-Dehydro-3-deoxy-D-arabino-heptonate 7-phosphate + Orthophosphate (R01826, EC 2.5.1.54). Catalysed by 3-deoxy-7-phosphoheptulonate synthase: aroH (SAM23877_2209).
Step 2: 2-Dehydro-3-deoxy-D-arabino-heptonate 7-phosphate => 3-Dehydroquinate. 2-Dehydro-3-deoxy-D-arabino-heptonate 7-phosphate <=> 3-Dehydroquinate + Orthophosphate (R03083, EC 4.2.3.4). Catalysed by 3-dehydroquinate synthase: aroB (SAM23877_1546).
Step 3: 3-Dehydroquinate <=> 3-Dehydroshikimate. 3-Dehydroquinate <=> 3-Dehydroshikimate + H2O (R03084, EC 4.2.1.10). Catalysed by 3-dehydroquinate dehydratase II: aroQ (SAM23877_2038).
Step 4: 3-Dehydroshikimate <=> Shikimate. Reaction R02413. No gene is listed for this step.
Step 5: Shikimate => Shikimate 3-phosphate. ATP + Shikimate <=> ADP + Shikimate 3-phosphate (R02412, EC 2.7.1.71). Catalysed by shikimate kinase: aroK (SAM23877_1547).
Step 6: Shikimate 3-phosphate <=> 5-O-(1-Carboxyvinyl)-3-phosphoshikimate. Phosphoenolpyruvate + Shikimate 3-phosphate <=> Orthophosphate + 5-O-(1-Carboxyvinyl)-3-phosphoshikimate (R03460, EC 2.5.1.19). Catalysed by 3-phosphoshikimate 1-carboxyvinyltransferase: aroA (SAM23877_5000).
Step 7: 5-O-(1-Carboxyvinyl)-3-phosphoshikimate => Chorismate. 5-O-(1-Carboxyvinyl)-3-phosphoshikimate <=> Chorismate + Orthophosphate (R01714, EC 4.2.3.5). Catalysed by chorismate synthase: aroC (SAM23877_1548).

Reaction sequence 2
Step 1: Chorismate => Anthranilate. Chorismate + Ammonia <=> Anthranilate + Pyruvate + H2O (R00985, EC 4.1.3.27). Catalysed by anthranilate synthase component I: trpE (SAM23877_2130). Alternatively: Chorismate + L-Glutamine <=> Anthranilate + Pyruvate + L-Glutamate (R00986, EC 4.1.3.27). Catalysed by anthranilate synthase component I: trpE.
Step 2: Anthranilate <=> N-(5-Phospho-D-ribosyl)anthranilate. N-(5-Phospho-D-ribosyl)anthranilate + Diphosphate <=> Anthranilate + 5-Phospho-alpha-D-ribose 1-diphosphate (R01073, EC 2.4.2.18). Catalysed by anthranilate phosphoribosyltransferase: trpD (SAM23877_2243).
Step 3: N-(5-Phospho-D-ribosyl)anthranilate <=> 1-(2-Carboxyphenylamino)-1-deoxy-D-ribulose 5-phosphate (R03509, EC 5.3.1.24). Catalysed by phosphoribosyl isomerase A: priA (SAM23877_2136).
Step 4: 1-(2-Carboxyphenylamino)-1-deoxy-D-ribulose 5-phosphate <=> Indoleglycerol phosphate. 1-(2-Carboxyphenylamino)-1-deoxy-D-ribulose 5-phosphate <=> Indoleglycerol phosphate + CO2 + H2O (R03508, EC 4.1.1.48). Catalysed by indole-3-glycerol phosphate synthase: trpC (SAM23877_2126).
Step 5: Indoleglycerol phosphate <=> L-Tryptophan. L-Serine + Indoleglycerol phosphate <=> L-Tryptophan + D-Glyceraldehyde 3-phosphate + H2O (R02722, EC 4.2.1.20). Catalysed by tryptophan synthase alpha chain: trpA (SAM23877_2123); tryptophan synthase beta chain: trpB (SAM23877_2124).

Reaction sequence 3
Step 1: Chorismate <=> Prephenate (R01715, EC 5.4.99.5). Catalysed by chorismate mutase: SAM23877_2105; chorismate mutase: SAM23877_4598; chorismate mutase: SAM23877_1820.
Step 2: Prephenate => Phenylpyruvate. Prephenate <=> Phenylpyruvate + H2O + CO2 (R01373, EC 4.2.1.51). Catalysed by prephenate dehydratase: pheA (SAM23877_3702).
Step 3: Phenylpyruvate <=> L-Phenylalanine. L-Phenylalanine + 2-Oxoglutarate <=> Phenylpyruvate + L-Glutamate (R00694, EC 2.6.1.1, 2.6.1.9). Catalysed by aspartate aminotransferase: aspC (SAM23877_4464); histidinol-phosphate aminotransferase: SAM23877_1932, hisC (SAM23877_2140), pat (SAM23877_3721).

Reaction sequence 4
Step 1: Chorismate <=> Prephenate. Reaction R01715 (SAM23877_2105, SAM23877_4598, SAM23877_1820), as in step 1 of reaction sequence 3.
Step 2: Prephenate <=> 3-(4-Hydroxyphenyl)pyruvate. Prephenate + NAD+ <=> 3-(4-Hydroxyphenyl)pyruvate + CO2 + NADH + H+ (R01728, EC 1.3.1.12). Catalysed by prephenate dehydrogenase: novF (SAM23877_5649), novF (SAM23877_1819).
Step 3: 3-(4-Hydroxyphenyl)pyruvate <=> L-Tyrosine. L-Tyrosine + 2-Oxoglutarate <=> 3-(4-Hydroxyphenyl)pyruvate + L-Glutamate (R00734, EC 2.6.1.1, 2.6.1.9). Catalysed by aspartate aminotransferase: aspC; histidinol-phosphate aminotransferase: SAM23877_1932, hisC, pat.

Further reactions
  L-Arogenate => L-Phenylalanine. L-Arogenate <=> L-Phenylalanine + H2O + CO2 (R00691, EC 4.2.1.51). Catalysed by prephenate dehydratase: pheA.
  3-Dehydroshikimate => 3,4-Dihydroxybenzoate. 3-Dehydroshikimate <=> 3,4-Dihydroxybenzoate + H2O (R01627, EC 4.2.1.118). Catalysed by 3-dehydroshikimate dehydratase: SAM23877_6315.
  Shikimate <=> 3-Dehydroshikimate. Shikimate + NAD+ <=> 3-Dehydroshikimate + NADH + H+ (R06847, EC 1.1.1.24). Catalysed by quinate/shikimate dehydrogenase (NAD+): aroE (SAM23877_6314).
  Indoleglycerol phosphate <=> Indole. Indoleglycerol phosphate <=> Indole + D-Glyceraldehyde 3-phosphate (R02340, EC 4.2.1.20). Catalysed by tryptophan synthase alpha chain: trpA; tryptophan synthase beta chain: trpB.
  Indole => L-Tryptophan. L-Serine + Indole <=> L-Tryptophan + H2O (R00674, EC 4.2.1.20). Catalysed by tryptophan synthase alpha chain: trpA; tryptophan synthase beta chain: trpB.
  Quinate <=> 3-Dehydroquinate. Quinate + NAD+ <=> 3-Dehydroquinate + NADH + H+ (R01872, EC 1.1.1.24). Catalysed by quinate/shikimate dehydrogenase (NAD+): aroE.

The pathway described above: Phenylalanine, tyrosine and tryptophan biosynthesis - Streptomyces ambofaciens
KEGG pathway samb00400
Class: Metabolism > Amino acid metabolism
